IMP biosynthesis via de novo pathway in Ralstonia pseudosolanacearum GMI1000

Class: Purine metabolism. Proteins placed by automatic annotation (unreviewed entries).

Sub-pathway: 5-amino-1-(5-phospho-D-ribosyl)imidazole-4-carboxylate from 5-amino-1-(5-phospho-D-ribosyl)imidazole (N5-CAIR route)
Step 1 of 2: 5-(carboxyamino)imidazole ribonucleotide synthase (EC 6.3.4.18). Genes: purK (RSc0576, Q8Y1W1)
  5-amino-1-(5-phospho-beta-D-ribosyl)imidazole + hydrogencarbonate + ATP = 5-carboxyamino-1-(5-phospho-D-ribosyl)imidazole + ADP + phosphate + 2 H(+) [RHEA:19317]
Step 2 of 2: 5-(carboxyamino)imidazole ribonucleotide mutase (EC 5.4.99.18). Genes: purE (RSc0575, Q8Y1W2)
  5-carboxyamino-1-(5-phospho-D-ribosyl)imidazole + H(+) = 5-amino-1-(5-phospho-D-ribosyl)imidazole-4-carboxylate [RHEA:13193]

Sub-pathway: 5-amino-1-(5-phospho-D-ribosyl)imidazole-4-carboxamide from 5-amino-1-(5-phospho-D-ribosyl)imidazole-4-carboxylate
Step 2 of 2: adenylosuccinate lyase (EC 4.3.2.2). Genes: purB (RSc2720, Q8XVV7)
  (2S)-2-[5-amino-1-(5-phospho-beta-D-ribosyl)imidazole-4-carboxamido]succinate = 5-amino-1-(5-phospho-beta-D-ribosyl)imidazole-4-carboxamide + fumarate [RHEA:23920]
  N(6)-(1,2-dicarboxyethyl)-AMP = fumarate + AMP [RHEA:16853]

Sub-pathway: N(1)-(5-phospho-D-ribosyl)glycinamide from 5-phospho-alpha-D-ribose 1-diphosphate
Step 1 of 2: amidophosphoribosyltransferase (EC 2.4.2.14). Genes: purF (RSc1976, Q8XXY7)
  5-phospho-beta-D-ribosylamine + L-glutamate + diphosphate = 5-phospho-alpha-D-ribose 1-diphosphate + L-glutamine + H2O [RHEA:14905]

Sub-pathway: N(2)-formyl-N(1)-(5-phospho-D-ribosyl)glycinamide from N(1)-(5-phospho-D-ribosyl)glycinamide (10-formyl THF route)
Step 1 of 1: phosphoribosylglycinamide formyltransferase 1 (EC 2.1.2.2). Genes: purN (RSc2454, Q8XWM0)
  N(1)-(5-phospho-beta-D-ribosyl)glycinamide + (6R)-10-formyltetrahydrofolate = N(2)-formyl-N(1)-(5-phospho-beta-D-ribosyl)glycinamide + (6S)-5,6,7,8-tetrahydrofolate + H(+) [RHEA:15053]

Sub-pathway: formate from 10-formyl-5,6,7,8-tetrahydrofolate
Step 1 of 1: formyltetrahydrofolate deformylase (EC 3.5.1.10). Genes: purU2 (RSp0065, Q8XTP1), purU1 (RSc1873, Q8XY90), purU3 (RSc1106, Q8Y0D8)
  (6R)-10-formyltetrahydrofolate + H2O = (6S)-5,6,7,8-tetrahydrofolate + formate + H(+) [RHEA:19833]
